3-deoxy-D-manno-octulosonate biosynthesis in Cognatundibacterium oligocarboniphilum

Class: Carbohydrate biosynthesis. Proteins placed by automatic annotation (unreviewed entries).

Sub-pathway: 3-deoxy-D-manno-octulosonate from D-ribulose 5-phosphate
Step 2 of 3: 3-deoxy-8-phosphooctulonate synthase (EC 2.5.1.55). Genes: kdsA (HV832_09370, A0A850QMU3)
  D-arabinose 5-phosphate + phosphoenolpyruvate + H2O = 3-deoxy-alpha-D-manno-2-octulosonate-8-phosphate + phosphate [RHEA:14053]
